Organism: Spirodela polyrhiza
Source: SpirodelaCyc enzyme list, placed on PMN pathways by enzyme name (computationally predicted pathway/genome database)

Reaction steps:
1. stearoyl-CoA + malonyl-CoA + H+ => 3-oxoicosanoyl-CoA + CO2 + coenzyme A (EC 2.3.1.199)
   no enzyme is linked to this step in the database
2. 3-oxoicosanoyl-CoA + NADPH + H+ => (3R)-3-hydroxy-arachidoyl-CoA + NADP+ (EC 1.1.1.330)
   no enzyme is linked to this step in the database
3. (3R)-3-hydroxy-arachidoyl-CoA => trans-arachido-2-enoyl-CoA + H2O (EC 4.2.1.134)
   enzyme: 3-hydroxy-arachidoyl-CoA dehydratase, encoded by SPIPO9G0029200
4. trans-arachido-2-enoyl-CoA + NADPH + H+ => arachidoyl-CoA + NADP+ (EC 1.3.1.93)
   no enzyme is linked to this step in the database
5. arachidoyl-CoA + malonyl-CoA + H+ => 3-oxo-behenoyl-CoA + CO2 + coenzyme A (EC 2.3.1.199)
   no enzyme is linked to this step in the database
6. 3-oxo-behenoyl-CoA + NADPH + H+ => (3R)-3-hydroxy-behenoyl-CoA + NADP+ (EC 1.1.1.330)
   no enzyme is linked to this step in the database
7. (3R)-3-hydroxy-behenoyl-CoA => trans-docos-2-enoyl-CoA + H2O (EC 4.2.1.134)
   enzyme: 3-hydroxy-behenoyl-CoA dehydratase, encoded by SPIPO9G0029200
8. trans-docos-2-enoyl-CoA + NADPH + H+ => docosanoyl-CoA + NADP+ (EC 1.3.1.93)
   no enzyme is linked to this step in the database
9. docosanoyl-CoA + malonyl-CoA + H+ => 3-oxo-lignoceroyl-CoA + CO2 + coenzyme A (EC 2.3.1.199)
   no enzyme is linked to this step in the database
10. 3-oxo-lignoceroyl-CoA + NADPH + H+ => (3R)-3-hydroxy-lignoceroyl-CoA + NADP+ (EC 1.1.1.330)
   no enzyme is linked to this step in the database
11. (3R)-3-hydroxy-lignoceroyl-CoA => trans-lignocer-2-enoyl-CoA + H2O (EC 4.2.1.134)
   enzyme: 3-hydroxy-lignoceroyl-CoA dehydratase, encoded by SPIPO9G0029200
12. trans-lignocer-2-enoyl-CoA + NADPH + H+ => lignoceroyl-CoA + NADP+ (EC 1.3.1.93)
   no enzyme is linked to this step in the database
13. lignoceroyl-CoA + malonyl-CoA + H+ => 3-oxo-cerotoyl-CoA + CO2 + coenzyme A (EC 2.3.1.199)
   no enzyme is linked to this step in the database
14. 3-oxo-cerotoyl-CoA + NADPH + H+ => (3R)-3-hydroxy-cerotoyl-CoA + NADP+ (EC 1.1.1.330)
   no enzyme is linked to this step in the database
15. (3R)-3-hydroxy-cerotoyl-CoA => trans-cerot-2-enoyl-CoA + H2O (EC 4.2.1.134)
   enzyme: 3-hydroxy-cerotoyl-CoA dehydratase, encoded by SPIPO9G0029200
16. trans-cerot-2-enoyl-CoA + NADPH + H+ => cerotoyl-CoA + NADP+ (EC 1.3.1.93)
   no enzyme is linked to this step in the database

Genes (1): SPIPO9G0029200

This is the pathway very long chain fatty acid biosynthesis II

Identifier: PWY-7036
Synonyms: cerotate biosynthesis; hexacosanoate biosynthesis
Pathway class: Fatty Acid Biosynthesis
Linked pathways: stearoyl-CoA -> stearate biosynthesis; cerotoyl-CoA -> sphingolipid biosynthesis (yeast)
Evidence in the reference record: computational

Summary (from the reference record of this pathway):
General Background Fatty acids are carboxylic acids with a long unbranched aliphatic tail. Even though fatty acids derived from natural fats and oils are usually at least 8 carbon atoms long, carboxylic acids as short as n-butanoate (4 carbon atoms) are considered to be fatty acids. Fatty acids are often classified into four groups by their lengths: Short-chain fatty acids (SCFA) are fatty acids with aliphatic tails of fewer than six carbons. Medium-chain fatty acids (MCFA) are fatty acids with aliphatic tails of 6-12 carbons. Long-chain fatty acids (LCFA) are fatty acids with aliphatic tails of 13-21 carbons. Very-long-chain fatty acids (VLCFA) are fatty acids with aliphatic tails of 22 carbons or longer. Very-long-chain fatty acids are components of eukaryotic cells and are involved in many different physiological functions in different organisms. They are abundant in some tissues, for example as constituents of myelin in the brain or of storage triacylglycerols in plant seeds, and are components of plant cuticular waxes [PMID 14581464] (see cuticular wax biosynthesis), of sphingolipids [PMID 16730802], and of the lipid barrier of the skin. They are also involved in the pathways for protein trafficking and for the synthesis of the glycosylphostphatidylinositol (GPI) lipid anchor [PMID 16980694]. About This Pathway VLCFAs are synthesized in eukaryotes in the endoplasmic reticulum (ER) by a membrane-bound enzyme complex known as the elongase [PMID 10907783]. This complex catalyzes the sequential additions of C2 moieties from malonyl-CoA to preformed C18 acyl groups derived from the de novo fatty acid biosynthesis pathway. Each elongation cycle is composed of 4 reactions: condensation of a long-chain acyl-CoA and malonyl-CoA to form a 3-oxoacyl-CoA, reduction to a 3-hydroxyacyl-CoA, dehydration to a trans-2-enoyl-CoA, and a final reduction to yield a chain-elongated fatty acyl-CoA [PMID 16950653, 16564093]. While the reactions catalyzed by the elongase are similar to those of de novo fatty acid biosynthesis (see palmitate biosynthesis I (animals) and palmitate biosynthesis II (bacteria and plants)), there are several differences between the elongase complex and the fatty acid synthase (FAS) complex. In animals and yeast all of the functions of FAS are present in either one (mammals) or two (yeast) large multidomain subunits (see human fatty acid synthase and yeast fatty acid synthase). The elongase, on the other hand, is composed of four enzymes that catalyze independent reactions, similarly to the bacterial/plants FAS systems. In addition, the elongase always utilizes malonyl-CoA as the C2 donor unit, while FAS uses either malonyl-CoA (in yeast and animals) or amlonyl-[acp] in bacteria and plants. The elongase accepts long-chain fatty acids [usually palmitate(C16) or stearate (C18)] made by the cytosolic fatty acid synthase complex, and produces arachidate (C20), behenate (C22), lignocerate (C24), cerotate (26) or even longer acids. The four enzymes that form the elongase complex are very-long-chain 3-oxoacyl-CoA synthase or condensing enzyme [PMID 11341960], very-long-chain 3-oxoacyl-CoA reductase, very-long-chain 3-hydroxyacyl-CoA dehydratase and very-long-chain enoyl-CoA reductase. While only one enzyme catalyzes each of the last three reactions of the cycle (respectively), the first step (the condensation of the 2 carbons from malonyl-CoA to the nascent acyl-CoA) is catalyzed by several different enzymes, each of which has a different preference for its substrates (for example, in yeast both the ELO2 and ELO3 genes encode condensing enzymes that participate in the elongase complex). These enzymes, which are also the rate-limiting step in the cycle, thus determine the length of the final acyl-CoA produced by the complex they participate in [PMID 11113186].
